Gut microbiome atlas model msp_0788: Reactions with no subsystem (part 2 of 2)
Organism: unclassified Rhodospirillaceae (metagenomic species pangenome msp_0788)
355 reactions.

170. FACOAL150(ISO), EC 6.2.1.3
   ATP + CoA + H+ + fa3 → PPi + AMP + fa3coa  (cytosol)

171. isopentadecanoyl-glycerol-3-phosphate O-acyltransferase, EC 2.3.1.15
   Glycerol-3-phosphate + fa3coa → CoA + 1-isopentadecanoyl-sn-glycerol 3-phosphate  (cytosol)

172. isopentadecanoyl-1-acylglycerol-3-phosphate O-acyltransferase, EC 2.3.1.51
   fa3coa + 1-isopentadecanoyl-sn-glycerol 3-phosphate → CoA + 1,2-diisopentadecanoyl-sn-glycerol 3-phosphate  (cytosol)

173. FACOAL160(ISO), EC 6.2.1.3
   ATP + CoA + H+ + fa6 → PPi + AMP + fa6coa  (cytosol)

174. isohexadecanoyl-glycerol-3-phosphate O-acyltransferase, EC 2.3.1.15
   Glycerol-3-phosphate + fa6coa → CoA + 1-isohexadecanoyl-sn-glycerol 3-phosphate  (cytosol)

175. isohexadecanoyl-1-acylglycerol-3-phosphate O-acyltransferase, EC 2.3.1.51
   fa6coa + 1-isohexadecanoyl-sn-glycerol 3-phosphate → CoA + 1,2-diisohexadecanoyl-sn-glycerol 3-phosphate  (cytosol)

176. FACOAL170(anteiso), EC 6.2.1.3
   ATP + CoA + H+ + fa12 → PPi + AMP + fa12coa  (cytosol)

177. anteisoheptadecanoyl-glycerol-3-phosphate O-acyltransferase, EC 2.3.1.15
   Glycerol-3-phosphate + fa12coa → CoA + 1-anteisoheptadecanoyl-sn-glycerol 3-phosphate  (cytosol)

178. anteisoheptadecanoyl-1-acylglycerol-3-phosphate O-acyltransferase, EC 2.3.1.51
   fa12coa + 1-anteisoheptadecanoyl-sn-glycerol 3-phosphate → CoA + 1,2-dianteisoheptadecanoyl-sn-glycerol 3-phosphate  (cytosol)

179. FACOAL170(ISO), EC 6.2.1.3
   ATP + CoA + H+ + fa11 → PPi + AMP + fa11coa  (cytosol)

180. isoheptadecanoyl-glycerol-3-phosphate O-acyltransferase, EC 2.3.1.15
   Glycerol-3-phosphate + fa11coa → CoA + 1-isoheptadecanoyl-sn-glycerol 3-phosphate  (cytosol)

181. isoheptadecanoyl-1-acylglycerol-3-phosphate O-acyltransferase, EC 2.3.1.51
   fa11coa + 1-isoheptadecanoyl-sn-glycerol 3-phosphate → CoA + 1,2-diisoheptadecanoyl-sn-glycerol 3-phosphate  (cytosol)

182. Reduced ferredoxin:H+ oxidoreductase, EC 1.12.7.2
   2 Oxidizedferredoxin + H2 → 2 H+ + 2 Reducedferredoxin  (cytosol)

183. Chloride:hydrogen-peroxide oxidoreductase, EC 1.11.1.10
   H2O2 + 2 Cl- + 2 RH ⇌ 2 H2O + 2 RCl  (cytosol)

184. chloride:hydrogen-peroxide oxidoreductase, EC 1.11.1.10
   H2O2 + Cl- + RH ⇌ 2 H2O + RCl  (cytosol)

185. Secondary_alcohol:NAD+ oxidoreductase, EC 1.1.1.1
   NADH + H+ + Ketone → NAD + Secondary alcohol  (cytosol)

186. primary_alcohol:NADP+ oxidoreductase, EC 1.1.1.2, 1.1.1.71
   NADPH + H+ + RCHO → NADP + 1-Alcohol  (cytosol)

187. Dethiobiotin:sulfur sulfurtransferase, EC 2.8.1.6
   2 S-Adenosyl-L-methionine + S + Dethiobiotin → 2 L-Methionine + BIOT + 2 5'-Deoxyadenosine  (cytosol)

188. Formate acetyltransferase-glycine, EC 1.97.1.4
   S-Adenosyl-L-methionine + Dihydroflavodoxin + [Formate C-acetyltransferase]-glycine ⇌ L-Methionine + 5'-Deoxyadenosine + Flavodoxin semiquinone + [Formate C-acetyltransferase]-glycin-2-yl radical  (cytosol)

189. L-methionine:thioredoxin-disulfide S-oxidoreductase, EC 1.8.4.11, 1.8.4.13
   H2O + L-Methionine + trdox ⇌ trdrd + L-Methionine (S)-S-oxide  (cytosol)

190. cysteine synthase (Thiosulfate), EC 4.2.99.8, 2.5.1.47, 2.5.1.49
   H2S2O3 + O-Acetyl-L-serine + trdrd → Acetate + Sulfite + L-Cysteine + trdox  (cytosol)

191. peptide-L-methionine:thioredoxin-disulfide S-oxidoreductase, EC 1.8.4.11
   H2O + trdox + Peptide-L-methionine ⇌ trdrd + Peptide-L-methionine (S)-S-oxide  (cytosol)

192. 2'-Deoxyribonucleoside triphosphate:oxydized-thioredoxin, EC 1.17.4.2
   Ribonucleoside triphosphate + trdrd → H2O + 2'-Deoxyribonucleoside triphosphate + trdox  (cytosol)

193. peptide-methionine:thioredoxin-disulfide S-oxidoreductase, EC 1.8.4.12
   H2O + trdox + Peptide-L-methionine ⇌ trdrd + Peptide-L-methionine (R)-S-oxide  (cytosol)

194. acyl-[acyl-carrier-protein]:NAD+ oxidoreductase, EC 1.3.1.9
   NADH + H+ + trans-2,3-Dehydroacyl-[acyl-carrier protein] → NAD + Acyl-[acyl-carrier protein]  (cytosol)

195. Acyl-[acyl-carrier protein]:NADP+ oxidoreductase (A-specific), EC 1.3.1.10, 1.3.1.39
   NADPH + H+ + trans-2,3-Dehydroacyl-[acyl-carrier protein] → NADP + Acyl-[acyl-carrier protein]  (cytosol)

196. NADH:ubiquinone oxidoreductase, EC 1.6.5.3
   NADH + H+ + Q → NAD + QH2  (cytosol)

197. Protein-tyrosine-phosphate phosphohydrolase, EC 3.1.3.48
   H2O + Protein tyrosine phosphate → Phosphate + H+ + Protein tyrosine  (cytosol)

198. rxn06285, EC 2.1.1.72
   S-Adenosyl-L-methionine + DNA adenine → S-Adenosyl-homocysteine + H+ + DNA 6-methylaminopurine  (cytosol)

199. uroporphyrinogen methyltransferase, EC 2.1.1.107
   2 S-Adenosyl-L-methionine + UroporphyrinogenIII ⇌ 2 S-Adenosyl-homocysteine + 4 H+ + Sirohydrochlorin  (cytosol)

200. sirohydrochlorin ferrochelatase
   Fe2+ + Sirohydrochlorin ⇌ 2 H+ + Siroheme  (cytosol)

201. tRNA-uridine uracilmutase, EC 5.4.99.12
   tRNA uridine → tRNA pseudouridine  (cytosol)

202. (3R)-3-Hydroxyacyl-CoA hydro-lyase, EC 4.2.1.17
   (R)-3-Hydroxyacyl-CoA ⇌ H2O + cis-2,3-Dehydroacyl-CoA  (cytosol)

203. 5,10-Methylenetetrahydrofolate:tRNA-UpsiC, EC 2.1.1.74
   5-10-Methylenetetrahydrofolate + FADH2 + tRNA UpsiC → FAD + Tetrahydrofolate + tRNA TpsiC  (cytosol)

204. tRNA-guanine:queuine tRNA-ribosyltransferase, EC 2.4.2.29
   Base Q + tRNA guanine → H+ + Guanine + tRNA queuine  (cytosol)

205. NADH:protein-disulfide oxidoreductase, EC 1.8.1.8
   NAD + Protein dithiol → NADH + H+ + Protein disulfide  (cytosol)

206. NADPH:protein-disulfide oxidoreductase, EC 1.8.1.8
   NADP + Protein dithiol ⇌ NADPH + H+ + Protein disulfide  (cytosol)

207. S-(2-Hydroxyacyl)glutathione hydrolase, EC 3.1.2.6
   H2O + S-(2-Hydroxyacyl)glutathione → GSH + 2-Hydroxy carboxylate  (cytosol)

208. arsenate reductase, EC 1.20.4.1
   2 GSH + 2 H+ + Arsenate ⇌ H2O + Oxidized glutathione + Arsenite  (cytosol)

209. Aminoacyl-tRNA aminoacylhydrolase, EC 3.1.1.29
   H2O + N-Substituted aminoacyl-tRNA → H+ + tRNA + N-Substituted amino acid  (cytosol)

210. rxn06889, EC 1.1.1.1
   cis-3-Chloro-2-propene-1-ol → 2 H+ + cis-3-Chloroallyl aldehyde  (cytosol)

211. Formyl-L-methionyl peptide amidohydrolase, EC 3.5.1.88
   H2O + Formyl-L-methionyl peptide ⇌ Formate + H+ + Methionyl peptide  (cytosol)

212. rxn07056, EC 3.5.1.1, 3.5.1.2, 3.5.1.3, 3.5.1.4, 3.5.1.5, 3.5.1.6, 3.5.1.12, 3.5.1.19, 3.5.1.20, 3.5.1.29, 3.5.1.30, 3.5.1.35, 3.5.1.38, 3.5.1.42, 3.5.1.43, 3.5.1.44
   H2O + Amide → NH3 + Carboxylic acid  (cytosol)

213. NADH:quinone oxidoreductase, EC 1.6.5.2
   NADH + H+ + Chinone → NAD + Quinol  (cytosol)

214. rxn07846, EC 4.6.1.-
   2 GTP ⇌ 2 PPi + cdiGMP  (cytosol)

215. 2-acyl-glycerophospho-ethanolamine acyltransferase (n-C12:0), EC 2.3.1.40
   ATP + H+ + ddca + 2-Acyl-sn-glycero-3-phosphoethanolamine dodecanoyl → PPi + AMP + phosphatidylethanolamine didodecanoyl  (cytosol)

216. 2-acyl-glycerophospho-ethanolamine acyltransferase (n-C14:0), EC 2.3.1.40
   ATP + H+ + Myristic acid + 2-Acyl-sn-glycero-3-phosphoethanolamine tetradecanoyl → PPi + AMP + phosphatidylethanolamine ditetradecanoyl  (cytosol)

217. 2-acyl-glycerophospho-ethanolamine acyltransferase (n-C14:1), EC 2.3.1.40
   ATP + H+ + tetradecenoate + 2-Acyl-sn-glycero-3-phosphoethanolamine tetradec-7-enoyl → PPi + AMP + phosphatidylethanolamine ditetradec-7-enoyl  (cytosol)

218. 2-acyl-glycerophospho-ethanolamine acyltransferase (n-C16:0), EC 2.3.1.40
   ATP + H+ + Palmitate + 2-Acyl-sn-glycero-3-phosphoethanolamine (n-C16:0) → PPi + AMP + phosphatidylethanolamine dihexadecanoyl  (cytosol)

219. 2-acyl-glycerophospho-ethanolamine acyltransferase (n-C16:1), EC 2.3.1.40
   ATP + H+ + hexadecenoate + 2-Acyl-sn-glycero-3-phosphoethanolamine hexadec-9-enoyl → PPi + AMP + phosphatidylethanolamine dihexadec-9enoyl  (cytosol)

220. 2-acyl-glycerophospho-ethanolamine acyltransferase (n-C18:0), EC 2.3.1.40
   ATP + H+ + ocdca + 2-Acyl-sn-glycero-3-phosphoethanolamine (n-C18:0) → PPi + AMP + phosphatidylethanolamine dioctadecanoyl  (cytosol)

221. 2-acyl-glycerophospho-ethanolamine acyltransferase (n-C18:1), EC 2.3.1.40
   ATP + H+ + octadecenoate + 2-Acyl-sn-glycero-3-phosphoethanolamine octadec-11-enoyl → PPi + AMP + phosphatidylethanolamine dioctadec-11-enoyl  (cytosol)

222. 2-acyl-glycerophospho-glycerol acyltransferase (n-C12:0), EC 2.3.1.40
   ATP + H+ + ddca + 2-Acyl-sn-glycero-3-phosphoglycerol dodecanoyl → PPi + AMP + Phosphatidylglycerol didodecanoyl  (cytosol)

223. 2-acyl-glycerophospho-glycerol acyltransferase (n-C14:0), EC 2.3.1.40
   ATP + H+ + Myristic acid + 2-Acyl-sn-glycero-3-phosphoglycerol tetradecanoyl → PPi + AMP + Phosphatidylglycerol ditetradecanoyl  (cytosol)

224. 2-acyl-glycerophospho-glycerol acyltransferase (n-C14:1), EC 2.3.1.40
   ATP + H+ + tetradecenoate + 2-Acyl-sn-glycero-3-phosphoglycerol tetradec-7-enoyl → PPi + AMP + Phosphatidylglycerol ditetradec-7-enoyl  (cytosol)

225. 2-acyl-glycerophospho-glycerol acyltransferase (n-C16:0), EC 2.3.1.40
   ATP + H+ + Palmitate + 2-Acyl-sn-glycero-3-phosphoglycerol hexadecanoyl → PPi + AMP + Phosphatidylglycerol dihexadecanoyl  (cytosol)

226. 2-acyl-glycerophospho-glycerol acyltransferase (n-C16:1), EC 2.3.1.40
   ATP + H+ + hexadecenoate + 2-Acyl-sn-glycero-3-phosphoglycerol hexadec-9-enoyl → PPi + AMP + Phosphatidylglycerol dihexadec-9-enoyl  (cytosol)

227. 2-acyl-glycerophospho-glycerol acyltransferase (n-C18:0), EC 2.3.1.40
   ATP + H+ + ocdca + 2-Acyl-sn-glycero-3-phosphoglycerol octadecanoyl → PPi + AMP + Phosphatidylglycerol dioctadecanoyl  (cytosol)

228. 2-acyl-glycerophospho-glycerol acyltransferase (n-C18:1), EC 2.3.1.40
   ATP + H+ + octadecenoate + 2-Acyl-sn-glycero-3-phosphoglycerol octadec-11-enoyl → PPi + AMP + Phosphatidylglycerol dioctadec-11-enoyl  (cytosol)

229. 3-oxoacyl-[acyl-carrier-protein] reductase (n-C12:1), EC 1.1.1.100
   NADPH + H+ + 3-oxo-cis-dodec-5-enoyl-[acyl-carrier protein] → NADP + (R)-3-hydroxy-cis-dodec-5-enoyl-[acyl-carrier protein]  (cytosol)

230. 3-oxoacyl-[acyl-carrier-protein] reductase (n-C14:1), EC 1.1.1.100
   NADPH + H+ + 3-oxo-cis-myristol-7-eoyl-[acyl-carrier protein] → NADP + (R)-3-hydroxy-cis-myristol-7-eoyl-[acyl-carrier protein]  (cytosol)

231. 3-oxoacyl-[acyl-carrier-protein] reductase (n-C16:1), EC 1.1.1.100
   NADPH + H+ + 3-oxo-cis-palm-9-eoyl-[acyl-carrier protein] → NADP + (R)-3-hydroxy-cis-palm-9-eoyl-[acyl-carrier protein]  (cytosol)

232. 3-oxoacyl-[acyl-carrier-protein] reductase (n-C18:0), EC 1.1.1.100
   NADPH + H+ + 3-Oxooctadecanoyl-[acyl-carrier protein] → NADP + R-3-Hydroxyoctadecanoyl-acyl-carrierprotein-  (cytosol)

233. 3-oxoacyl-[acyl-carrier-protein] reductase (n-C18:1), EC 1.1.1.100
   NADPH + H+ + 3-oxo-cis-vacc-11-enoyl-[acyl-carrier protein] → NADP + (R)-3-hydroxy-cis-vacc-11-enoyl-[acyl-carrier protein]  (cytosol)

234. 3-oxoacyl-[acyl-carrier-protein] reductase (n-C4:0), EC 1.1.1.100
   NADPH + H+ + Acetoacetyl-ACP → NADP + (R)-3-Hydroxyacyl-[acyl-carrier protein]  (cytosol)

235. Amylomaltase (maltohexaose), EC 2.4.1.25
   Maltose + Maltohexaose ⇌ D-Glucose + Maltoheptaose  (cytosol)

236. 4-amino-2-methyl-5-phosphomethylpyrimidine synthetase
   H2O + NAD + AIR → NADH + 2 Formate + 4 H+ + 4-Amino-5-phosphomethyl-2-methylpyrimidine  (cytosol)

237. Biotin synthase, EC 2.8.1.6
   S-Adenosyl-L-methionine + S + Dethiobiotin → L-Methionine + H+ + BIOT + 5'-Deoxyadenosine  (cytosol)

238. enoyl-[acyl-carrier-protein] reductase (NADH) (n-C12:1), EC 1.3.1.9
   NADH + H+ + trans-3-cis-5-dodecenoyl-[acyl-carrier protein] → NAD + cis-dodec-5-enoyl-[acyl-carrier protein]  (cytosol)

239. enoyl-[acyl-carrier-protein] reductase (NADPH) (n-C12:1), EC 1.3.1.10
   NADPH + H+ + trans-3-cis-5-dodecenoyl-[acyl-carrier protein] → NADP + cis-dodec-5-enoyl-[acyl-carrier protein]  (cytosol)

240. enoyl-[acyl-carrier-protein] reductase (NADH) (n-C14:1), EC 1.3.1.9
   NADH + H+ + trans-3-cis-7-myristoleoyl-[acyl-carrier protein] → NAD + Tetradecenoyl-ACP  (cytosol)

241. acyl-[acyl-carrier-protein] synthetase  (n-C14:1), EC 6.2.1.20
   ATP + H+ + ACP + tetradecenoate ⇌ PPi + AMP + Tetradecenoyl-ACP  (cytosol)

242. 1-tetradec-7-enoyl-sn-glycerol 3-phosphate O-acyltransferase (n-C14:1), EC 2.3.1.51
   Tetradecenoyl-ACP + 1-tetradec-7-enoyl-sn-glycerol 3-phosphate ⇌ ACP + 1,2-ditetradec-7-enoyl-sn-glycerol 3-phosphate  (cytosol)

243. acyl-[acyl-carrier-protein] synthetase (n-C14:0), EC 6.2.1.20
   ATP + H+ + Myristic acid + ACP ⇌ PPi + AMP + Myristoyl-ACP  (cytosol)

244. 1-tetradecanoyl-sn-glycerol 3-phosphate O-acyltransferase (n-C14:0), EC 2.3.1.51
   Myristoyl-ACP + 1-tetradecanoyl-sn-glycerol 3-phosphate → ACP + 1,2-ditetradecanoyl-sn-glycerol 3-phosphate  (cytosol)

245. acyl-[acyl-carrier-protein] synthetase  (n-C16:0), EC 6.2.1.20
   ATP + H+ + Palmitate + ACP ⇌ PPi + AMP + Palmitoyl-ACP  (cytosol)

246. 1-hexadecanoyl-sn-glycerol 3-phosphate O-acyltransferase (n-C16:0), EC 2.3.1.51
   Palmitoyl-ACP + 1-hexadecanoyl-sn-glycerol 3-phosphate → ACP + 1,2-dihexadecanoyl-sn-glycerol 3-phosphate  (cytosol)

247. acyl-[acyl-carrier-protein] synthetase  (n-C16:1), EC 6.2.1.20
   ATP + H+ + ACP + hexadecenoate ⇌ PPi + AMP + Hexadecenoyl-ACP  (cytosol)

248. 1-hexadec-7-enoyl-sn-glycerol 3-phosphate O-acyltransferase (n-C16:1), EC 2.3.1.51
   Hexadecenoyl-ACP + 1-hexadec-9-enoyl-sn-glycerol 3-phosphate → ACP + 1,2-dihexadec-9-enoyl-sn-glycerol 3-phosphate  (cytosol)

249. acyl-[acyl-carrier-protein] synthetase  (n-C18:1), EC 6.2.1.20
   ATP + H+ + ACP + octadecenoate → PPi + AMP + Octadecenoyl-ACP  (cytosol)

250. 1-octadec-7-enoyl-sn-glycerol 3-phosphate O-acyltransferase (n-C18:1), EC 2.3.1.51
   Octadecenoyl-ACP + 1-octadec-11-enoyl-sn-glycerol 3-phosphate ⇌ ACP + 1,2-dioctadec-11-enoyl-sn-glycerol 3-phosphate  (cytosol)

251. acyl-[acyl-carrier-protein] synthetase  (n-C12:0), EC 6.2.1.20
   ATP + H+ + ddca + ACP ⇌ PPi + AMP + Dodecanoyl-ACP  (cytosol)

252. 1-tetradecanoyl-sn-glycerol 3-phosphate O-acyltransferase (n-C12:0), EC 2.3.1.51
   Dodecanoyl-ACP + 1-dodecanoyl-sn-glycerol 3-phosphate → ACP + 1,2-didodecanoyl-sn-glycerol 3-phosphate  (cytosol)

253. acyl-[acyl-carrier-protein] synthetase  (n-C8:0), EC 6.2.1.20
   ATP + H+ + octanoate + ACP ⇌ PPi + AMP + Octanoyl-ACP  (cytosol)

254. glycerol-3-phosphate acyltransferase (C14:1), EC 2.3.1.15
   Glycerol-3-phosphate + Tetradecenoyl-ACP ⇌ ACP + 1-tetradec-7-enoyl-sn-glycerol 3-phosphate  (cytosol)

255. glycerol-3-phosphate acyltransferase (C18:1), EC 2.3.1.15
   Glycerol-3-phosphate + Octadecenoyl-ACP ⇌ ACP + 1-octadec-11-enoyl-sn-glycerol 3-phosphate  (cytosol)

256. glycerol-3-phosphate acyltransferase (C12:0), EC 2.3.1.15
   Glycerol-3-phosphate + Dodecanoyl-ACP → ACP + 1-dodecanoyl-sn-glycerol 3-phosphate  (cytosol)

257. glycerol-3-phosphate acyltransferase (C16:1), EC 2.3.1.15
   Glycerol-3-phosphate + Hexadecenoyl-ACP → ACP + 1-hexadec-9-enoyl-sn-glycerol 3-phosphate  (cytosol)

258. glycerol-3-phosphate acyltransferase (C16:0), EC 2.3.1.15
   Glycerol-3-phosphate + Palmitoyl-ACP → ACP + 1-hexadecanoyl-sn-glycerol 3-phosphate  (cytosol)

259. palmitoyl-1-acylglycerol-3-phosphate O-acyltransferase, EC 2.3.1.51
   Palmitoyl-CoA + 1-hexadecanoyl-sn-glycerol 3-phosphate → CoA + 1,2-dihexadecanoyl-sn-glycerol 3-phosphate  (cytosol)

260. glycerol-3-phosphate acyltransferase (C14:0), EC 2.3.1.15
   Glycerol-3-phosphate + Myristoyl-ACP → ACP + 1-tetradecanoyl-sn-glycerol 3-phosphate  (cytosol)

261. myristoyl-1-acylglycerol-3-phosphate O-acyltransferase, EC 2.3.1.51
   Myristoyl-CoA + 1-tetradecanoyl-sn-glycerol 3-phosphate → CoA + 1,2-ditetradecanoyl-sn-glycerol 3-phosphate  (cytosol)

262. enoyl-[acyl-carrier-protein] reductase (NADPH) (n-C14:1), EC 1.3.1.10
   NADPH + H+ + trans-3-cis-7-myristoleoyl-[acyl-carrier protein] → NADP + Tetradecenoyl-ACP  (cytosol)

263. enoyl-[acyl-carrier-protein] reductase (NADH) (n-C16:1), EC 1.3.1.9
   NADH + H+ + trans-3-cis-9-palmitoleoyl-[acyl-carrier protein] → NAD + Hexadecenoyl-ACP  (cytosol)

264. enoyl-[acyl-carrier-protein] reductase (NADPH) (n-C16:1), EC 1.3.1.10
   NADPH + H+ + trans-3-cis-9-palmitoleoyl-[acyl-carrier protein] → NADP + Hexadecenoyl-ACP  (cytosol)

265. enoyl-[acyl-carrier-protein] reductase (NADH) (n-C18:0), EC 1.3.1.9
   NADH + H+ + trans-octadec-2-enoyl-[acyl-carrier protein] → NAD + Octadecanoyl-ACP  (cytosol)

266. 1-octadecanoyl-sn-glycerol 3-phosphate O-acyltransferase (n-C18:0), EC 2.3.1.51
   Octadecanoyl-ACP + 1-octadecanoyl-sn-glycerol 3-phosphate → ACP + 1,2-dioctadecanoyl-sn-glycerol 3-phosphate  (cytosol)

267. glycerol-3-phosphate acyltransferase (C18:0), EC 2.3.1.15
   Glycerol-3-phosphate + Octadecanoyl-ACP → ACP + 1-octadecanoyl-sn-glycerol 3-phosphate  (cytosol)

268. stearoyl-1-acylglycerol-3-phosphate O-acyltransferase, EC 2.3.1.51
   strcoa + 1-octadecanoyl-sn-glycerol 3-phosphate → CoA + 1,2-dioctadecanoyl-sn-glycerol 3-phosphate  (cytosol)

269. enoyl-[acyl-carrier-protein] reductase (NADPH) (n-C18:0), EC 1.3.1.10
   NADPH + H+ + trans-octadec-2-enoyl-[acyl-carrier protein] → NADP + Octadecanoyl-ACP  (cytosol)

270. enoyl-[acyl-carrier-protein] reductase (NADH) (n-C18:1), EC 1.3.1.9
   NADH + H+ + trans-3-cis-11-vacceoyl-[acyl-carrier protein] → NAD + Octadecenoyl-ACP  (cytosol)

271. enoyl-[acyl-carrier-protein] reductase (NADPH) (n-C18:1), EC 1.3.1.10
   NADPH + H+ + trans-3-cis-11-vacceoyl-[acyl-carrier protein] → NADP + Octadecenoyl-ACP  (cytosol)

272. 3-hydroxyacyl-CoA dehydratase (3-hydroxyoctadecanoyl-CoA), EC 4.2.1.17
   H2O + (2E)-Octadecenoyl-CoA → (S)-3-Hydroxyoctadecanoyl-CoA  (cytosol)

273. fatty-acid-CoA ligase (decanoate transport via vectoral Co-A coupling), EC 6.2.1.3
   ATP + CoA + H+ + Decanoate → PPi + AMP + Decanoyl-CoA  (cytosol)

274. fatty-acid-CoA ligase (dodecanoate transport via vectoral Co-A coupling), EC 6.2.1.3
   ATP + CoA + H+ + ddca → PPi + AMP + Lauroyl-CoA  (cytosol)

275. fatty-acid-CoA ligase (tetradecenoate transport via vectoral Co-A coupling), EC 6.2.1.3
   ATP + CoA + H+ + tetradecenoate → PPi + AMP + Tetradecenoyl-CoA  (cytosol)

276. fatty-acid-CoA ligase (hexadecenoate transport via vectoral Co-A coupling), EC 6.2.1.3
   ATP + CoA + H+ + hexadecenoate → PPi + AMP + Hexadecenoyl-CoA  (cytosol)

277. fatty-acid-CoA ligase (octadecanoate transport via vectoral Co-A coupling), EC 6.2.1.3
   ATP + CoA + H+ + ocdca → PPi + AMP + strcoa  (cytosol)

278. fatty-acid-CoA ligase (octadecenoate transport via vectoral Co-A coupling), EC 6.2.1.3
   ATP + CoA + H+ + octadecenoate → PPi + AMP + Octadecenoyl-CoA  (cytosol)

279. fatty-acid-CoA ligase (hexanoate transport via vectoral Co-A coupling), EC 6.2.1.3
   ATP + CoA + H+ + Hexanoate → PPi + AMP + Hexanoyl-CoA  (cytosol)

280. fatty-acid-CoA ligase (octanoate transport via vectoral Co-A coupling), EC 6.2.1.3
   ATP + CoA + H+ + octanoate → PPi + AMP + Octanoyl-CoA  (cytosol)

281. Lysyl-tRNA synthetase, EC 6.1.1.6
   ATP + L-Lysine + H+ + tRNA(Lys) → PPi + AMP + L-Lysine-tRNA (Lys)  (cytosol)

282. murein L,D-carboxypeptidase (murein5px4p) (periplasm), EC 3.4.17.13
   H2O + two disacharide linked murein units, pentapeptide crosslinked tetrapeptide (A2pm->D-ala) (middle of chain) ⇌ Ala-Ala + two disacharide linked murein units, tripeptide crosslinked tetrapeptide (A2pm->D-ala) (middle of chain)  (cytosol)

283. murein L,D-carboxypeptidase (murein5p5p) (periplasm), EC 3.4.17.13
   H2O + two linked disacharide pentapeptide murein units (uncrosslinked, middle of chain) ⇌ Ala-Ala + two linked disacharide pentapeptide and tripeptide murein units (uncrosslinked, middle of chain)  (cytosol)

284. murein L,D-carboxypeptidase (murein5px3p) (periplasm), EC 3.4.17.13
   H2O + two disacharide linked murein units, pentapeptide corsslinked tripeptide (A2pm->A2pm) (middle of chain) ⇌ Ala-Ala + two disacharide linked murein units, tripeptide crosslinked tripeptide (A2pm->A2pm) (middle of chain)  (cytosol)

285. Nucleoside triphosphate tripolyhydrolase, EC 3.1.5.1
   H2O + GTP → H+ + Guanosine + Triphosphate  (cytosol)

286. 1,4-alpha-glucan branching enzyme, EC 2.4.1.18
   Amylose ⇌ Glycogen  (cytosol)

287. cpd00155 phosphorylase, EC 2.4.1.1
   Phosphate + H+ + Glycogen ⇌ Glucose-1-phosphate + glycogen(n-1)  (cytosol)

288. glycogen phosphorylase, EC 2.4.1.1
   Phosphate + H+ + branching glycogen ⇌ Glucose-1-phosphate + glycogen(n-1)branch  (cytosol)

289. glycogen synthase (ADPGlc), EC 2.4.1.21
   ADPglucose + glycogen(n-1) ⇌ ADP + Glycogen  (cytosol)

290. 1,4-alpha-glucan branching enzyme (glycogen -> bglycogen), EC 2.4.1.18
   Glycogen ⇌ branching glycogen  (cytosol)

291. glycogen synthase (UDPGlc), EC 2.4.1.11
   UDP-glucose + glycogen(n-1) ⇌ UDP + Glycogen  (cytosol)

292. fatty-acid--CoA ligase (n-C26:0), peroxisomal, EC 6.2.1.3
   ATP + CoA + H+ + hexacosanoate → PPi + AMP + Hexacosanoyl-CoA  (cytosol)

293. fatty-acid--CoA ligase (n-C24:0), peroxisomal, EC 6.2.1.3
   ATP + CoA + H+ + tetracosanoate → PPi + AMP + Lignoceroyl-CoA  (cytosol)

294. fatty-acid--CoA ligase (octadecynoate), EC 6.2.1.3
   ATP + CoA + H+ + octadecynoate → PPi + AMP + Octadecynoyl-CoA  (cytosol)

295. 3-hydroxyacyl-CoA dehydratase (3-hydroxyhexacosyl-CoA), peroxisomal, EC 4.2.1.17
   H2O + trans-Hexacos-2-enoyl-CoA ⇌ (S)-3-Hydroxyhexacosyl-CoA  (cytosol)

296. biotin synthase, EC 2.8.1.6
   S + Dethiobiotin → 2 H+ + BIOT  (cytosol)

297. 3',5'-cyclic-nucleotide phosphodiesterase, EC 3.1.4.17
   H2O + 3',5'-Cyclic CMP → CMP  (cytosol)

298. 3',5'-cyclic-nucleotide phosphodiesterase, EC 3.1.4.17
   H2O + 3',5'-Cyclic IMP → IMP  (cytosol)

299. fatty-acid--CoA ligase (Iso-C16:1), EC 6.2.1.3
   ATP + CoA + Fatty acid (Iso-C16:1) → PPi + AMP + Iso-C16:1 CoA  (cytosol)

300. fatty-acid--CoA ligase (anteiso-C17:1), EC 6.2.1.3
   ATP + CoA + Fatty acid (Anteiso-C17:1) → PPi + AMP + Anteiso-C17:1 CoA  (cytosol)

301. fatty-acid--CoA ligase (Iso-C17:1), EC 6.2.1.3
   ATP + CoA + Fatty acid (Iso-C17:1) → PPi + AMP + Iso-C17:1 CoA  (cytosol)

302. dCMP deaminase (CMP), EC 3.5.4.12
   H2O + CMP + H+ → NH3 + UMP  (cytosol)

303. NAD kinase (dTTP), EC 2.7.1.23
   NAD + TTP → NADP + dTDP  (cytosol)

304. Phosphatidylglycerol phosphate phosphatase (Ecoli), EC 3.1.3.27
   H2O + Phosphatidylglycerophosphate → Phosphate + H+ + Phospatidylglycerol (Ecoli)  (cytosol)

305. Phosphatidylserine syntase (Ecoli), EC 2.7.8.8
   L-Serine + CDP-diacylglycerol → CMP + phosphatidylserine (Ecoli)  (cytosol)

306. Phosphatidylserine decarboxylase (Ecoli), EC 4.1.1.65
   H+ + phosphatidylserine (Ecoli) → CO2 + Phosphatidylethanolamine (Ecoli)  (cytosol)

307. CDP-glycerol:poly(glycerophosphate) glycerophosphotransferase, EC 2.7.8.12
   45 CDPglycerol + N-Acetyl-beta-D-mannosaminyl-1,4-N-acetyl-D- glucosaminyldiphosphoundecaprenol → 45 CMP + Prenol-45n teichoic acid  (cytosol)

308. palmitoyl-glycerol-3-phosphate O-acyltransferase, EC 2.3.1.15
   Glycerol-3-phosphate + Palmitoyl-CoA → CoA + 1-hexadecanoyl-sn-glycerol 3-phosphate  (cytosol)

309. myristoyl-glycerol-3-phosphate O-acyltransferase, EC 2.3.1.15
   Glycerol-3-phosphate + Myristoyl-CoA → CoA + 1-tetradecanoyl-sn-glycerol 3-phosphate  (cytosol)

310. isoheptadecanoyl-phosphatidylserine decarboxylase, EC 4.1.1.65
   CO2 + Diisoheptadecanoylphosphatidylethanolamine → 2 H+ + Diisoheptadecanoylphosphatidylserine  (cytosol)

311. anteisoheptadecanoyl-phosphatidylserine decarboxylase, EC 4.1.1.65
   CO2 + Dianteisoheptadecanoylphosphatidylethanolamine → 2 H+ + Dianteisoheptadecanoylphosphatidylserine  (cytosol)

312. isotetradecanoyl-phosphatidylserine decarboxylase, EC 4.1.1.65
   CO2 + Diisotetradecanoylphosphatidylethanolamine → 2 H+ + Diisotetradecanoylphosphatidylserine  (cytosol)

313. isopentadecanoyl-phosphatidylserine decarboxylase, EC 4.1.1.65
   CO2 + Diisopentadecanoylphosphatidylethanolamine → 2 H+ + Diisopentadecanoylphosphatidylserine  (cytosol)

314. anteisopentadecanoyl-phosphatidylserine decarboxylase, EC 4.1.1.65
   CO2 + Dianteisopentadecanoylphosphatidylethanolamine → 2 H+ + Dianteisopentadecanoylphosphatidylserine  (cytosol)

315. isohexadecanoyl-phosphatidylserine decarboxylase, EC 4.1.1.65
   CO2 + Diisohexadecanoylphosphatidylethanolamine → 2 H+ + Diisohexadecanoylphosphatidylserine  (cytosol)

316. palmitoyl-lipoteichoic acid synthesis (n=24), linked, unsubstituted, EC 2.7.8.12
   24 CDPglycerol + Diglucosyl-1,2 dipalmitoylglycerol → 24 CMP + Palmitoyllipoteichoic acid (n=24), linked, unsubstituted  (cytosol)

317. myristoyl-lipoteichoic acid synthesis (n=24), linked, unsubstituted, EC 2.7.8.12
   24 CDPglycerol + Diglucosyl-1,2 dimyristoylglycerol → 24 CMP + Myristoyllipoteichoic acid (n=24), linked, unsubstituted  (cytosol)

318. stearoyl-lipoteichoic acid synthesis (n=24), linked, unsubstituted, EC 2.7.8.12
   24 CDPglycerol + Diglucosyl-1,2 distearoylglycerol → 24 CMP + Stearoyllipoteichoic acid (n=24), linked, unsubstituted  (cytosol)

319. isoheptadecanoyl-lipoteichoic acid synthesis (n=24), linked, unsubstituted, EC 2.7.8.12
   24 CDPglycerol + Diglucosyl-1,2 diisoheptadecanoylglycerol → 24 CMP + Isoheptadecanoyllipoteichoic acid (n=24), linked, unsubstituted  (cytosol)

320. anteisoheptadecanoyl-lipoteichoic acid synthesis (n=24), linked, unsubstituted, EC 2.7.8.12
   24 CDPglycerol + Diglucosyl-1,2 dianteisoheptadecanoylglycerol → 24 CMP + Anteisoheptadecanoyllipoteichoic acid (n=24), linked, unsubstituted  (cytosol)

321. isotetradecanoyl-lipoteichoic acid synthesis (n=24), linked, unsubstituted, EC 2.7.8.12
   24 CDPglycerol + Diglucosyl-1,2 diisotetradecanoylglycerol → 24 CMP + Isotetradecanoyllipoteichoic acid (n=24), linked, unsubstituted  (cytosol)

322. isopentadecanoyl-lipoteichoic acid synthesis (n=24), linked, unsubstituted, EC 2.7.8.12
   24 CDPglycerol + Diglucosyl-1,2 diisopentadecanoylglycerol → 24 CMP + Isopentadecanoyllipoteichoic acid (n=24), linked, unsubstituted  (cytosol)

323. anteisopentadecanoyl-lipoteichoic acid synthesis (n=24), linked, unsubstituted, EC 2.7.8.12
   24 CDPglycerol + Diglucosyl-1,2 dianteisopentadecanoylglycerol → 24 CMP + Anteisopentadecanoyllipoteichoic acid (n=24), linked, unsubstituted  (cytosol)

324. isohexadecanoyl-lipoteichoic acid synthesis (n=24), linked, unsubstituted, EC 2.7.8.12
   24 CDPglycerol + Diglucosyl-1,2 diisohexadecanoylglycerol → 24 CMP + Isohexadecanoyllipoteichoic acid (n=24), linked, unsubstituted  (cytosol)

325. fatty-acid--CoA ligase (Iso-C14:0), EC 6.2.1.3
   ATP + CoA + H+ + fa1 → PPi + AMP + Iso-C14:0 CoA  (cytosol)

326. fatty-acid--CoA ligase (anteiso-C15:0), EC 6.2.1.3
   ATP + CoA + H+ + fa4 → PPi + AMP + Anteiso-C15:0 CoA  (cytosol)

327. fatty-acid--CoA ligase (Iso-C15:0), EC 6.2.1.3
   ATP + CoA + H+ + fa3 → PPi + AMP + Iso-C15:0 CoA  (cytosol)

328. fatty-acid--CoA ligase (Iso-C16:0), EC 6.2.1.3
   ATP + CoA + H+ + fa6 → PPi + AMP + Iso-C16:0 CoA  (cytosol)

329. fatty-acid--CoA ligase (anteiso-C17:0), EC 6.2.1.3
   ATP + CoA + H+ + fa12 → PPi + AMP + Anteiso-C17:0 CoA  (cytosol)

330. fatty-acid--CoA ligase (Iso-C17:0), EC 6.2.1.3
   ATP + CoA + H+ + fa11 → PPi + AMP + Iso-C17:0 CoA  (cytosol)

331. Ferrochelatase
   Protoporphyrin + Iron(II) mycobactin T ⇌ Heme + 2 H+ + mycobactin T  (cytosol)

332. ferrochelatase
   Fe2+ + Protoporphyrin ⇌ Heme + 2 H+  (cytosol)

333. Mycobactin Fe transfer
   Iron(II) mycobactin T ⇌ Fe2+ + mycobactin T  (cytosol)

334. 3-dehydroquinate dehydratase
   5-Dehydroquinate → H2O + 5-Dehydroshikimate  (cytosol)

335. Shikimate:NADP+ 5-oxidoreductase, EC 1.1.1.25
   NADPH + H+ + 5-Dehydroshikimate → NADP + Shikimate  (cytosol)

336. S-Adenosyl-L-methionine:tRNA (guanine-N1-)-methyltransferase, EC 2.1.1.31
   S-Adenosyl-L-methionine + tRNA guanine → S-Adenosyl-homocysteine + H+ + tRNA containing N1-methylguanine  (cytosol)

337. S-Adenosyl-L-methionine:tRNA (guanine-N7-)-methyltransferase, EC 2.1.1.33
   S-Adenosyl-L-methionine + tRNA guanine → S-Adenosyl-homocysteine + tRNA containing N7-methylguanine  (cytosol)

338. rxn11599, EC 3.5.2.6
   H2O + Penicillin G → H+ + Benzylpenicilloic acid  (cytosol)

339. rxn11732, EC 1.1.1.95
   NADH + 2-Oxoglutarate + H+ → NAD + 2-Hydroxyglutarate  (cytosol)

340. adenine phosphoribosyltransferase, EC 2.4.2.7
   PPi + AICAR ⇌ PRPP + C04051  (cytosol)

341. 3-Hydroxybutyryl-CoA-hydratase
   H2O + Crotonyl-CoA ⇌ 3-Hydroxybutyryl-CoA  (cytosol)

342. 3-Hydroxybutyryl-CoA-reductase
   NAD + 3-Hydroxybutyryl-CoA ⇌ NADH + H+ + Acetoacetyl-CoA  (cytosol)

343. Spermidine dehydrogenase
   4-Aminobutanal + 1,3-Propanediamine + FADH2 → H2O + FAD + Spermidine  (cytosol)

344. Peptidoglycan subunit synthesis
   2 Undecaprenyl-diphospho-N-acetylmuramoyl--N-acetylglucosamine-L-ala-D-glu-meso-2-6-diaminopimeloyl-D-ala-D-ala → 2 H+ + 2 Bactoprenyl diphosphate + two linked disacharide pentapeptide murein units (uncrosslinked, middle of chain)  (cytosol)

345. ATP:N-acetyl-D-glucosamine 1-phosphotransferase, EC 2.7.1.162
   ATP + N-Acetyl-D-glucosamine ⇌ ADP + N-Acetyl-D-glucosamine1-phosphate  (cytosol)

346. [enzyme]-S-sulfanylcysteine:tRNA-uridine sulfurtransferase(ATP-hydrolysing), EC 2.8.1.4
   ATP + tRNA uridine + C15812 ⇌ PPi + AMP + C15811 + tRNA containing s2U  (cytosol)

347. 3-sulfolactate:NAD+ oxidoreductase, EC 1.1.1.272
   NADH + H+ + 3-Sulfopyruvate ⇌ NAD + 3-Sulfolactate  (cytosol)

348. S-Adenosyl-L-methionine:protein-L-glutamate O-methyltransferase, EC 2.1.1.80
   S-Adenosyl-L-methionine + Protein glutamate → S-Adenosyl-homocysteine + Protein glutamate methyl ester  (cytosol)

349. Protein-L-glutamate-O4-methyl-ester acylhydrolase, EC 3.1.1.61
   H2O + Protein glutamate methyl ester ⇌ H+ + Methanol + Protein glutamate  (cytosol)

350. Alditol:NAD+ 1-oxidoreductase, EC 1.1.1.21
   NADH + H+ + Aldose → NAD + Alditol  (cytosol)

351. Alditol:NADP+ 1-oxidoreductase, EC 1.1.1.21
   NADP + Alditol ⇌ NADPH + H+ + Aldose  (cytosol)

352. thiol-containing-reductant:hydroperoxide oxidoreductase, EC 1.11.1.15
   2 RSH + ROOH ⇌ H2O + ROH + R-S-S-R  (cytosol)

353. thiol-containing-reductant:hydroperoxide oxidoreductase, EC 1.11.1.15
   H2O + Alcohol + R-S-S-R → 2 RSH + ROOH  (cytosol)

354. indolepyruvate ferredoxin oxidoreductase (hydroxyphenylpyvurate)
   CoA + p-hydroxyphenylpyruvate + 2 ferredoxin (oxidized) 2[4Fe-4S] ⇌ CO2 + H+ + 4-Hydroxyphenylacetyl-CoA + 2 ferredoxin (reduced) 2[4Fe-4S]  (cytosol)

355. Ech Hydrogenase
   ferredoxin (reduced) 2[4Fe-4S] ⇌ ferredoxin (oxidized) 2[4Fe-4S]  (cytosol)